A KEGG organism pathway
Organism: Cryptomeria japonica (Japanese cedar) (Eukaryotes > Plants > other Seed plants > Cypress family)
Genes are placed on KEGG's reference pathway by orthology. The organism may not use every step.

Reaction sequence 1 (genes listed for only part of it)
(1) 3-Methyl-2-oxobutanoic acid + Acetyl-CoA => alpha-Isopropylmalate. Reaction R01213. No gene is listed for this step.
(2) alpha-Isopropylmalate <=> (2R,3S)-3-Isopropylmalate. alpha-Isopropylmalate <=> 2-Isopropylmaleate + H2O (R03968, EC 4.2.1.33). Catalysed by 3-isopropylmalate/(R)-2-methylmalate dehydratase small subunit: 131857317. Then: (2R,3S)-3-Isopropylmalate <=> 2-Isopropylmaleate + H2O (R04001, EC 4.2.1.33). Catalysed by 3-isopropylmalate/(R)-2-methylmalate dehydratase small subunit: 131857317.
(3) (2R,3S)-3-Isopropylmalate => 4-Methyl-2-oxopentanoate. (2R,3S)-3-Isopropylmalate + NAD+ <=> (2S)-2-Isopropyl-3-oxosuccinate + NADH + H+ (R04426, EC 1.1.1.85). Catalysed by 3-isopropylmalate dehydrogenase: 131041791. Then: 4-Methyl-2-oxopentanoate + CO2 <=> (2S)-2-Isopropyl-3-oxosuccinate (R01652). Non-enzymatic.

Further reactions
  Pyruvate => (S)-2-Acetolactate. (S)-2-Acetolactate + CO2 <=> 2 Pyruvate (R00226, EC 2.2.1.6). Catalysed by acetolactate synthase I/II/III large subunit: 131047940; acetolactate synthase I/III small subunit: 131044215.
  (R)-2,3-Dihydroxy-3-methylbutanoate => 3-Methyl-2-oxobutanoic acid. (R)-2,3-Dihydroxy-3-methylbutanoate <=> 3-Methyl-2-oxobutanoic acid + H2O (R04441, EC 4.2.1.9). Catalysed by dihydroxy-acid dehydratase: 131070619.
  2-Oxobutanoate => (S)-2-Aceto-2-hydroxybutanoate. Pyruvate + 2-Oxobutanoate <=> (S)-2-Aceto-2-hydroxybutanoate + CO2 (R08648, EC 2.2.1.6). Catalysed by acetolactate synthase I/II/III large subunit: 131047940; acetolactate synthase I/III small subunit: 131044215.
  (R)-2,3-Dihydroxy-3-methylpentanoate => (S)-3-Methyl-2-oxopentanoic acid. (R)-2,3-Dihydroxy-3-methylpentanoate <=> (S)-3-Methyl-2-oxopentanoic acid + H2O (R05070, EC 4.2.1.9). Catalysed by dihydroxy-acid dehydratase: 131070619.
  (R)-2-Methylmalate => 2-Methylmaleate. (R)-2-Methylmalate <=> 2-Methylmaleate + H2O (R03896, EC 4.2.1.35). Catalysed by 3-isopropylmalate/(R)-2-methylmalate dehydratase small subunit: 131857317.
  2-Methylmaleate => D-erythro-3-Methylmalate. 2-Methylmaleate + H2O <=> D-erythro-3-Methylmalate (R03898, EC 4.2.1.35). Catalysed by 3-isopropylmalate/(R)-2-methylmalate dehydratase small subunit: 131857317.
  D-erythro-3-Methylmalate => 2-Oxobutanoate. 2-Oxobutanoate + CO2 + NADH + H+ <=> D-erythro-3-Methylmalate + NAD+ (R00994, EC 1.1.1.85). Catalysed by 3-isopropylmalate dehydrogenase: 131041791.

The pathway described above: Valine, leucine and isoleucine biosynthesis - Cryptomeria japonica (Japanese cedar)
KEGG pathway cjf00290
Class: Metabolism > Amino acid metabolism

Modules complete in this genome
  Leucine biosynthesis, 2-oxoisovalerate => 2-oxoisocaproate (M00432)
